Fatty acid biosynthesis in Streptococcus gwangjuensis

Class: Lipid metabolism. Proteins placed by automatic annotation (unreviewed entries).

Member: beta-ketoacyl-[acyl-carrier-protein] synthase III (EC 2.3.1.180). Genes: fabH (D7D53_00860, A0A387B8H0)
  malonyl-[ACP] + acetyl-CoA + H(+) = 3-oxobutanoyl-[ACP] + CO2 + CoA [RHEA:12080]
Member: 3-oxoacyl-[acyl-carrier-protein] reductase (EC 1.1.1.100). Genes: fabG (D7D53_00880, A0A387AVV7)
  a (3R)-hydroxyacyl-[ACP] + NADP(+) = a 3-oxoacyl-[ACP] + NADPH + H(+) [RHEA:17397]
Member: beta-ketoacyl-[acyl-carrier-protein] synthase I (EC 2.3.1.41); beta-ketoacyl-[acyl-carrier-protein] synthase II (EC 2.3.1.179). Genes: fabF (D7D53_00885, A0A387B1G9)
  a fatty acyl-[ACP] + malonyl-[ACP] + H(+) = a 3-oxoacyl-[ACP] + holo-[ACP] + CO2 [RHEA:22836]
  (9Z)-hexadecenoyl-[ACP] + malonyl-[ACP] + H(+) = 3-oxo-(11Z)-octadecenoyl-[ACP] + holo-[ACP] + CO2 [RHEA:55040]
Other members. Genes: acpP (D7D53_00865, A0A387B0C6), D7D53_00890 (A0A387B2A1), acpP (D7D53_08890, A0A387B4B8)
